MapMan bin: RNA biosynthesis > organelle machinery > RNA polymerase activities > plastid-encoded RNA polymerase (PEP) complex > essential co-factor components > component PAP1/TAC3
Species: Oryza sativa Japonica Group
Database: MapMan bin assignment (MapMan store resource 541)
Identifier: 15.6.1.2.2.1
Parent bin: RNA biosynthesis > organelle machinery > RNA polymerase activities > plastid-encoded RNA polymerase (PEP) complex > essential co-factor components

Genes assigned to this bin (1):
- wsl3 (white stripe leaf3)
